3-deoxy-D-manno-octulosonate biosynthesis in Klebsiella pneumoniae IS43

Class: Carbohydrate biosynthesis. Proteins placed by automatic annotation (unreviewed entries).

Sub-pathway: 3-deoxy-D-manno-octulosonate from D-ribulose 5-phosphate
Step 2 of 3: 3-deoxy-8-phosphooctulonate synthase (EC 2.5.1.55). Genes: W1DJ52
  D-arabinose 5-phosphate + phosphoenolpyruvate + H2O = 3-deoxy-alpha-D-manno-2-octulosonate-8-phosphate + phosphate [RHEA:14053]
Step 3 of 3: 3-deoxy-manno-octulosonate-8-phosphatase (EC 3.1.3.45). Genes: W1DHZ1
  3-deoxy-alpha-D-manno-2-octulosonate-8-phosphate + H2O = 3-deoxy-alpha-D-manno-oct-2-ulosonate + phosphate [RHEA:11500]
